Threonine and Lysine Metabolism in Thermus thermophilus HB8
Subsystem of EMBL GEMs Thermus thermophilus HB8, a genome-scale metabolic model of Thermus thermophilus HB8. It holds 11 reactions and 11 genes.
The model file names no subsystems; reactions are grouped by the subsystem or pathway that their identifiers have in BiGG, VMH, KEGG or MetaCyc, so a group may be only a fragment of its pathway.

- L-Aspartate + ATP <-> 4-Phospho-L-aspartate + ADP in the cytosol. Aspartate kinase (EC 2.7.2.4), encoded by YP_143755.1 or YP_143800.1.
- L-Aspartate 4-semialdehyde + NADP+ + Phosphate <-> 4-Phospho-L-aspartate + H+ + NADPH in the cytosol. Aspartate-semialdehyde dehydrogenase (EC 1.2.1.11), encoded by YP_143811.1.
- L-Allo-threonine + NADP+ <-> L-2-Amino-3-oxobutanoate + H+ + NADPH in the cytosol. L-allo-threonine dehydrogenase (EC 1.1.1.381), encoded by YP_144028.1.
- L-Homoserine + NADP+ <-> L-Aspartate 4-semialdehyde + H+ + NADPH in the cytosol. Homoserine dehydrogenase (NADPH) (EC 1.1.1.3), encoded by YP_143755.1.
- L-Aspartate 4-semialdehyde + Pyruvate -> 2,3-Dihydrodipicolinate + H+ + 2 H2O in the cytosol. Dihydrodipicolinate synthase, encoded by YP_144003.1 or YP_144223.1.
- ATP + L-Homoserine -> ADP + H+ + O-Phospho-L-homoserine in the cytosol. Homoserine kinase (EC 2.7.1.39), encoded by YP_144660.1.
- H2O + O-Phospho-L-homoserine -> Phosphate + L-Threonine in the cytosol. Threonine synthase (EC 4.2.3.1), encoded by YP_143757.1.
- H2O + N-Succinyl-LL-2,6-diaminoheptanedioate -> LL-2,6-Diaminoheptanedioate + Succinate in the cytosol. Succinyl-diaminopimelate desuccinylase (EC 3.5.1.18), encoded by YP_143563.1.
- LL-2,6-Diaminoheptanedioate <-> Meso-2,6-Diaminoheptanedioate in the cytosol. Diaminopimelate epimerase (EC 5.1.1.7), no gene assigned.
- 2-Oxoglutarate + N-Succinyl-LL-2,6-diaminoheptanedioate <-> L-Glutamate + N-Succinyl-2-L-amino-6-oxoheptanedioate in the cytosol. Succinyldiaminopimelate transaminase (EC 2.6.1.17), encoded by YP_143608.1 or YP_144206.1.
- H2O + Succinyl-CoA + 2,3,4,5-Tetrahydrodipicolinate -> CoA + N-Succinyl-2-L-amino-6-oxoheptanedioate in the cytosol. Tetrahydrodipicolinate succinylase (EC 2.3.1.117), no gene assigned.